EMBL GEMs Raineyella antarctica LZ 22: Redox Metabolism
Organism: Raineyella antarctica LZ 22
7 reactions and 11 genes.
The model file names no subsystems; reactions are grouped by the subsystem or pathway that their identifiers have in BiGG, VMH, KEGG or MetaCyc, so a group may be only a fragment of its pathway.

1. BMNMSHS
   Mycothiol (reduced) + Bimane => 2 H+ + Bimane conjugated mycothiol (mtb)  (cytosol)

2. Cys-1D-myo-inositol 2-deoxy-D-glucopyranoside synthase
   ATP + L-Cysteine + 1D-myo-inositol 2-deoxy-D-glucopyranoside => AMP + 2 H+ + Diphosphate + Cys-1D-myo-inositol 2-deoxy-D-glucopyranoside  (cytosol)
   Genes: WP_092611772.1

3. CYTBD2
   2 H+ [cytosol] + Menaquinol 8 [cytosol] + 0.5 O2 [cytosol] => H2O [cytosol] + Menaquinone 8 [cytosol] + 2 H+ [extracellular space]
   Genes: WP_092606564.1 and WP_092606567.1 and WP_092606570.1 and WP_092606573.1

4. MYCTR
   Nicotinamide adenine dinucleotide phosphate + 2 Mycothiol (reduced) <=> H+ + Nicotinamide adenine dinucleotide phosphate - reduced + Mycothiol (oxidized - dimer)  (cytosol)
   Genes: WP_092607091.1

5. MYCTR2
   Oxidized glutathione + 2 Mycothiol (reduced) <=> 2 Reduced glutathione + Mycothiol (oxidized - dimer)  (cytosol)
   Genes: WP_092607091.1

6. Peroxidase (multiple substrates), EC 1.11.1.7
   Hydrogen peroxide + Methanol => Formaldehyde + 2 H2O  (cytosol)
   Genes: WP_092605158.1

7. Aldehyde dehydrogenase  formaldehyde  NAD, EC 1.2.1.46
   Formaldehyde + H2O + Nicotinamide adenine dinucleotide => Formate + 2 H+ + Nicotinamide adenine dinucleotide - reduced  (cytosol)
   Genes: WP_092607736.1 or WP_092609136.1 or WP_092611257.1 or WP_092612938.1

Genes: WP_092607736.1, WP_092609136.1, WP_092611257.1, WP_092612938.1, WP_092611772.1, WP_092606564.1, WP_092606567.1, WP_092606570.1, WP_092606573.1, WP_092607091.1, WP_092605158.1